Peinf101Scf00395g00033 targets (part 1 of 2)
Petunia inflata, PlantRegMap

Method: promoter scan with the factor's binding motif, no further support

Genes with the motif in their promoter (2027):
Peinf101Ctg12130349g00001, Peinf101Ctg12467719g00001, Peinf101Ctg12484101g00001, Peinf101Ctg12631357g00001, Peinf101Ctg12967477g00001, Peinf101Ctg12979011g00002, Peinf101Ctg13099756g00001, Peinf101Ctg13101232g00001, Peinf101Ctg13165804g00001, Peinf101Ctg13296524g00001, Peinf101Ctg13313204g00001, Peinf101Ctg13345132g00001, Peinf101Ctg13376856g00004, Peinf101Ctg13404924g00001, Peinf101Ctg13437284g00002, Peinf101Ctg13455094g00001, Peinf101Ctg13469878g00001, Peinf101Ctg13529260g00001, Peinf101Ctg13543700g00001, Peinf101Ctg13560274g00001, Peinf101Ctg13571718g00001, Peinf101Ctg13571756g00001, Peinf101Ctg13613360g00001, Peinf101Ctg13615974g00001, Peinf101Ctg13627545g00004,
Peinf101Ctg13632445g00001, Peinf101Ctg13632845g00004, Peinf101Ctg13637629g00003, Peinf101Ctg13638543g00003, Peinf101Ctg13665935g00004, Peinf101Ctg13671853g00002, Peinf101Ctg13693195g00001, Peinf101Ctg13733506g00001, Peinf101Ctg13740125g00002, Peinf101Ctg13740741g00001, Peinf101Ctg13744165g00001, Peinf101Ctg13759759g00002, Peinf101Ctg13771218g00001, Peinf101Ctg13815547g00007, Peinf101Ctg13815547g00008, Peinf101Ctg13820851g00010, Peinf101Scf00001g02026, Peinf101Scf00001g03003, Peinf101Scf00001g03004, Peinf101Scf00001g16017, Peinf101Scf00001g23004, Peinf101Scf00001g26024, Peinf101Scf00001g28003, Peinf101Scf00007g05014, Peinf101Scf00009g10001,
Peinf101Scf00009g12004, Peinf101Scf00009g15005, Peinf101Scf00009g21005, Peinf101Scf00009g21008, Peinf101Scf00013g11016, Peinf101Scf00013g12012, Peinf101Scf00013g16003, Peinf101Scf00013t06001, Peinf101Scf00015g00001, Peinf101Scf00015g08010, Peinf101Scf00018g02008, Peinf101Scf00019g01006, Peinf101Scf00019g02024, Peinf101Scf00019g03003, Peinf101Scf00019g05003, Peinf101Scf00019g08034, Peinf101Scf00019g08037, Peinf101Scf00019g10042, Peinf101Scf00019g16016, Peinf101Scf00019g17020, Peinf101Scf00019g19009, Peinf101Scf00019g22028, Peinf101Scf00022g03043, Peinf101Scf00026g01013, Peinf101Scf00029g08010,
Peinf101Scf00030g04018, Peinf101Scf00030g05012, Peinf101Scf00030g07002, Peinf101Scf00032g13016, Peinf101Scf00032g21013, Peinf101Scf00032g22020, Peinf101Scf00034g01012, Peinf101Scf00034g06001, Peinf101Scf00035g06012, Peinf101Scf00035g07012, Peinf101Scf00035g11009, Peinf101Scf00036g05005, Peinf101Scf00037g15014, Peinf101Scf00038g02002, Peinf101Scf00038g06002, Peinf101Scf00039g02009, Peinf101Scf00039g08012, Peinf101Scf00039g23022, Peinf101Scf00041g00008, Peinf101Scf00041g01021, Peinf101Scf00041g03012, Peinf101Scf00044g01009, Peinf101Scf00044g04002, Peinf101Scf00044g07010, Peinf101Scf00044g08008,
Peinf101Scf00044g14017, Peinf101Scf00044g19006, Peinf101Scf00047g01010, Peinf101Scf00047g04037, Peinf101Scf00049g00017, Peinf101Scf00049g02037, Peinf101Scf00049g07031, Peinf101Scf00049g07033, Peinf101Scf00049g12003, Peinf101Scf00049g13032, Peinf101Scf00051g05020, Peinf101Scf00052g06026, Peinf101Scf00052g06027, Peinf101Scf00053g05012, Peinf101Scf00055g02016, Peinf101Scf00055g02035, Peinf101Scf00055g14021, Peinf101Scf00055g16007, Peinf101Scf00055g17013, Peinf101Scf00055g18007, Peinf101Scf00055g21038, Peinf101Scf00056g04013, Peinf101Scf00056g07009, Peinf101Scf00056g12013, Peinf101Scf00056g14010,
Peinf101Scf00056g14011, Peinf101Scf00056g19021, Peinf101Scf00056g19048, Peinf101Scf00058g02018, Peinf101Scf00058g04010, Peinf101Scf00058g06010, Peinf101Scf00060g08014, Peinf101Scf00060g13022, Peinf101Scf00061g01005, Peinf101Scf00061g07037, Peinf101Scf00062g06031, Peinf101Scf00062g10004, Peinf101Scf00064g03006, Peinf101Scf00066g02061, Peinf101Scf00068g04017, Peinf101Scf00068g06003, Peinf101Scf00070g02024, Peinf101Scf00070g03001, Peinf101Scf00070g13008, Peinf101Scf00070g15011, Peinf101Scf00071g09018, Peinf101Scf00071g13015, Peinf101Scf00071g18017, Peinf101Scf00071g21008, Peinf101Scf00073g00010,
Peinf101Scf00073g02007, Peinf101Scf00073g02031, Peinf101Scf00073g09020, Peinf101Scf00073g19002, Peinf101Scf00076g01015, Peinf101Scf00078g03002, Peinf101Scf00078g05024, Peinf101Scf00082g00002, Peinf101Scf00082g17018, Peinf101Scf00083g00015, Peinf101Scf00085g38004, Peinf101Scf00086g00001, Peinf101Scf00086g02023, Peinf101Scf00087g05001, Peinf101Scf00087g11018, Peinf101Scf00091g21008, Peinf101Scf00091g21009, Peinf101Scf00091g23013, Peinf101Scf00092g03007, Peinf101Scf00094g02005, Peinf101Scf00094g07004, Peinf101Scf00095g11034, Peinf101Scf00096g00003, Peinf101Scf00096g00019, Peinf101Scf00100g01010,
Peinf101Scf00101g01001, Peinf101Scf00101g01030, Peinf101Scf00101g04013, Peinf101Scf00102g15006, Peinf101Scf00102g18002, Peinf101Scf00102g19007, Peinf101Scf00107g02027, Peinf101Scf00107g03009, Peinf101Scf00107g07002, Peinf101Scf00107g11043, Peinf101Scf00112g07002, Peinf101Scf00113g02011, Peinf101Scf00113g03009, Peinf101Scf00113g08017, Peinf101Scf00116g10026, Peinf101Scf00118g00003, Peinf101Scf00118g04019, Peinf101Scf00118g09023, Peinf101Scf00118g13030, Peinf101Scf00120g07007, Peinf101Scf00120g14004, Peinf101Scf00120g14005, Peinf101Scf00120g14033, Peinf101Scf00120g14038, Peinf101Scf00121g12011,
Peinf101Scf00121g14012, Peinf101Scf00123g07003, Peinf101Scf00123g07015, Peinf101Scf00123g08012, Peinf101Scf00123g13008, Peinf101Scf00125g04028, Peinf101Scf00125g10002, Peinf101Scf00125g12013, Peinf101Scf00127g01009, Peinf101Scf00129g00010, Peinf101Scf00131g10021, Peinf101Scf00131g14005, Peinf101Scf00131g16012, Peinf101Scf00132g04008, Peinf101Scf00132g13001, Peinf101Scf00132g14012, Peinf101Scf00133g08002, Peinf101Scf00138g03021, Peinf101Scf00138g03022, Peinf101Scf00140g19001, Peinf101Scf00140g30010, Peinf101Scf00144g01013, Peinf101Scf00144g03023, Peinf101Scf00145g08005, Peinf101Scf00145g11006,
Peinf101Scf00145g14009, Peinf101Scf00145g23012, Peinf101Scf00146g06034, Peinf101Scf00146g07018, Peinf101Scf00146g09014, Peinf101Scf00146g10004, Peinf101Scf00146g10012, Peinf101Scf00146g13035, Peinf101Scf00146g13046, Peinf101Scf00146g15015, Peinf101Scf00146g15016, Peinf101Scf00146g15036, Peinf101Scf00146g15057, Peinf101Scf00146g17039, Peinf101Scf00146g18035, Peinf101Scf00148g05018, Peinf101Scf00150g04024, Peinf101Scf00150g06008, Peinf101Scf00150g09035, Peinf101Scf00150g11010, Peinf101Scf00151g12017, Peinf101Scf00151g12018, Peinf101Scf00152g00013, Peinf101Scf00152g08001, Peinf101Scf00152g10002,
Peinf101Scf00154g01036, Peinf101Scf00156g15009, Peinf101Scf00159g04001, Peinf101Scf00160g08002, Peinf101Scf00167g11023, Peinf101Scf00167g11024, Peinf101Scf00168g16001, Peinf101Scf00168g16017, Peinf101Scf00168g18011, Peinf101Scf00169g13006, Peinf101Scf00169g15012, Peinf101Scf00169g19005, Peinf101Scf00170g01013, Peinf101Scf00171g02010, Peinf101Scf00171g05029, Peinf101Scf00171g06020, Peinf101Scf00171g06021, Peinf101Scf00172g00007, Peinf101Scf00172g03001, Peinf101Scf00172g03010, Peinf101Scf00172g04020, Peinf101Scf00172g09015, Peinf101Scf00173g01003, Peinf101Scf00173g01007, Peinf101Scf00173g03013,
Peinf101Scf00173g03014, Peinf101Scf00174g08030, Peinf101Scf00174g08031, Peinf101Scf00174g08032, Peinf101Scf00175g11021, Peinf101Scf00175g16026, Peinf101Scf00176g00014, Peinf101Scf00176g06021, Peinf101Scf00177g05025, Peinf101Scf00180g01011, Peinf101Scf00181g17024, Peinf101Scf00182g05017, Peinf101Scf00185g03023, Peinf101Scf00185g04020, Peinf101Scf00187g01015, Peinf101Scf00188g01001, Peinf101Scf00190g01012, Peinf101Scf00191g10004, Peinf101Scf00191g22002, Peinf101Scf00191g25001, Peinf101Scf00191g34010, Peinf101Scf00191g36009, Peinf101Scf00192g05011, Peinf101Scf00192g07003, Peinf101Scf00192g09018,
Peinf101Scf00192g10046, Peinf101Scf00193g09006, Peinf101Scf00193g12013, Peinf101Scf00193g16012, Peinf101Scf00197g14009, Peinf101Scf00197g18010, Peinf101Scf00197g24005, Peinf101Scf00197g24013, Peinf101Scf00197g26005, Peinf101Scf00198g04015, Peinf101Scf00199g05010, Peinf101Scf00199t07001, Peinf101Scf00200g09002, Peinf101Scf00200t07001, Peinf101Scf00204g02014, Peinf101Scf00204g04016, Peinf101Scf00204g04018, Peinf101Scf00204g08008, Peinf101Scf00205g05008, Peinf101Scf00207g01014, Peinf101Scf00207g06022, Peinf101Scf00208g00013, Peinf101Scf00208g01015, Peinf101Scf00208g02020, Peinf101Scf00211g05022,
Peinf101Scf00211g05038, Peinf101Scf00214g10016, Peinf101Scf00217g03013, Peinf101Scf00217g04015, Peinf101Scf00217g06012, Peinf101Scf00219g00015, Peinf101Scf00221g01001, Peinf101Scf00221g06017, Peinf101Scf00221g07018, Peinf101Scf00221g09002, Peinf101Scf00222g04010, Peinf101Scf00222g04018, Peinf101Scf00223g00022, Peinf101Scf00225g02002, Peinf101Scf00227g00003, Peinf101Scf00227g01011, Peinf101Scf00227g02002, Peinf101Scf00227g04011, Peinf101Scf00229g00019, Peinf101Scf00229g01011, Peinf101Scf00229g08032, Peinf101Scf00229g09001, Peinf101Scf00229g09019, Peinf101Scf00229g16011, Peinf101Scf00229g17009,
Peinf101Scf00229g20016, Peinf101Scf00229t11002, Peinf101Scf00231g01029, Peinf101Scf00231g19029, Peinf101Scf00232g05014, Peinf101Scf00232g06014, Peinf101Scf00232g06023, Peinf101Scf00232g08009, Peinf101Scf00232g08025, Peinf101Scf00234g01012, Peinf101Scf00234g12012, Peinf101Scf00236g06014, Peinf101Scf00236g11009, Peinf101Scf00236g13003, Peinf101Scf00236g13028, Peinf101Scf00236g20014, Peinf101Scf00236g23009, Peinf101Scf00238g01015, Peinf101Scf00239g07015, Peinf101Scf00244g02005, Peinf101Scf00244g05011, Peinf101Scf00244g05013, Peinf101Scf00244g06025, Peinf101Scf00244g06027, Peinf101Scf00244g08012,
Peinf101Scf00244g11018, Peinf101Scf00244g12009, Peinf101Scf00244g12010, Peinf101Scf00244g17018, Peinf101Scf00249g10006, Peinf101Scf00249g12009, Peinf101Scf00249g13027, Peinf101Scf00250g01019, Peinf101Scf00251g05001, Peinf101Scf00251g17017, Peinf101Scf00252g07004, Peinf101Scf00252g09023, Peinf101Scf00255g01026, Peinf101Scf00255g03029, Peinf101Scf00255g05023, Peinf101Scf00255g05034, Peinf101Scf00256g01014, Peinf101Scf00256g02017, Peinf101Scf00256g03009, Peinf101Scf00257g00003, Peinf101Scf00258g03009, Peinf101Scf00258g13002, Peinf101Scf00258g13012, Peinf101Scf00258g15022, Peinf101Scf00258g23003,
Peinf101Scf00260g09008, Peinf101Scf00261g00027, Peinf101Scf00261g07018, Peinf101Scf00261g09004, Peinf101Scf00261g15003, Peinf101Scf00261g16002, Peinf101Scf00261g16010, Peinf101Scf00261g16017, Peinf101Scf00262g05016, Peinf101Scf00264g02004, Peinf101Scf00264g09029, Peinf101Scf00267g06031, Peinf101Scf00268t04002, Peinf101Scf00269g05030, Peinf101Scf00273g03029, Peinf101Scf00276g09013, Peinf101Scf00276g12004, Peinf101Scf00276g12027, Peinf101Scf00277g10003, Peinf101Scf00277g15010, Peinf101Scf00278g02016, Peinf101Scf00278g03004, Peinf101Scf00278g03005, Peinf101Scf00278g03018, Peinf101Scf00278g03024,
Peinf101Scf00278g05045, Peinf101Scf00278g05049, Peinf101Scf00278g05050, Peinf101Scf00280g00003, Peinf101Scf00282g00011, Peinf101Scf00284g02003, Peinf101Scf00284g03027, Peinf101Scf00287g07004, Peinf101Scf00287g11010, Peinf101Scf00288g12008, Peinf101Scf00291g01005, Peinf101Scf00292g01012, Peinf101Scf00295g00027, Peinf101Scf00295g01020, Peinf101Scf00295g03017, Peinf101Scf00295g03019, Peinf101Scf00296g04012, Peinf101Scf00297g02002, Peinf101Scf00297g03011, Peinf101Scf00301g02003, Peinf101Scf00301g03003, Peinf101Scf00301g06009, Peinf101Scf00304g22002, Peinf101Scf00306g00010, Peinf101Scf00307g00007,
Peinf101Scf00307g01022, Peinf101Scf00309g00013, Peinf101Scf00310g00006, Peinf101Scf00311g00005, Peinf101Scf00311g04017, Peinf101Scf00317g00006, Peinf101Scf00317g02031, Peinf101Scf00317g04018, Peinf101Scf00318g01008, Peinf101Scf00318g14016, Peinf101Scf00321g00019, Peinf101Scf00321g01012, Peinf101Scf00321g02014, Peinf101Scf00321g04001, Peinf101Scf00321g05015, Peinf101Scf00323g00004, Peinf101Scf00330g05005, Peinf101Scf00332g01005, Peinf101Scf00333g03013, Peinf101Scf00335g03013, Peinf101Scf00335g08001, Peinf101Scf00336g03025, Peinf101Scf00336g12024, Peinf101Scf00336g14005, Peinf101Scf00336g21020,
Peinf101Scf00336g22007, Peinf101Scf00336g23022, Peinf101Scf00336t06001, Peinf101Scf00337g04027, Peinf101Scf00337g06025, Peinf101Scf00337g07022, Peinf101Scf00339g01022, Peinf101Scf00339g05027, Peinf101Scf00342g09014, Peinf101Scf00342g12001, Peinf101Scf00347g05005, Peinf101Scf00348g00008, Peinf101Scf00350g01001, Peinf101Scf00357g00014, Peinf101Scf00357g05023, Peinf101Scf00359g00019, Peinf101Scf00359g04023, Peinf101Scf00359g05012, Peinf101Scf00359g05019, Peinf101Scf00361g05001, Peinf101Scf00362g08004, Peinf101Scf00363g04027, Peinf101Scf00363g05013, Peinf101Scf00363g06021, Peinf101Scf00364g05013,
Peinf101Scf00364g07005, Peinf101Scf00364g07011, Peinf101Scf00364g09003, Peinf101Scf00364g10025, Peinf101Scf00364g10027, Peinf101Scf00364g11012, Peinf101Scf00364g11013, Peinf101Scf00366g01020, Peinf101Scf00366t01001, Peinf101Scf00368g05012, Peinf101Scf00370g06008, Peinf101Scf00371g00023, Peinf101Scf00372g05016, Peinf101Scf00373g21023, Peinf101Scf00373g27015, Peinf101Scf00373g29006, Peinf101Scf00376g02003, Peinf101Scf00380g00006, Peinf101Scf00381g01004, Peinf101Scf00381g03015, Peinf101Scf00382g17006, Peinf101Scf00383g01004, Peinf101Scf00384g01015, Peinf101Scf00386g07018, Peinf101Scf00394g11002,
Peinf101Scf00394g11010, Peinf101Scf00395g00035, Peinf101Scf00395g01018, Peinf101Scf00395g01019, Peinf101Scf00395g02004, Peinf101Scf00395g03031, Peinf101Scf00395g04019, Peinf101Scf00395g05048, Peinf101Scf00395g06073, Peinf101Scf00396g00006, Peinf101Scf00400g05024, Peinf101Scf00403g02010, Peinf101Scf00405g13003, Peinf101Scf00407g00006, Peinf101Scf00408g00017, Peinf101Scf00408g10021, Peinf101Scf00408g11006, Peinf101Scf00408g15015, Peinf101Scf00408g15019, Peinf101Scf00409g00007, Peinf101Scf00412g01011, Peinf101Scf00412g03008, Peinf101Scf00413g01026, Peinf101Scf00413g05003, Peinf101Scf00413g05004,
Peinf101Scf00413g06026, Peinf101Scf00413g12013, Peinf101Scf00415g01004, Peinf101Scf00415g08020, Peinf101Scf00416g00001, Peinf101Scf00416g05012, Peinf101Scf00416g22012, Peinf101Scf00417g00017, Peinf101Scf00418g03015, Peinf101Scf00418g09019, Peinf101Scf00418g09025, Peinf101Scf00418g09028, Peinf101Scf00421g04017, Peinf101Scf00421g04022, Peinf101Scf00421g05001, Peinf101Scf00421g07017, Peinf101Scf00421g16003, Peinf101Scf00423g08011, Peinf101Scf00423g15008, Peinf101Scf00427g06020, Peinf101Scf00428g03014, Peinf101Scf00434g07022, Peinf101Scf00434g11009, Peinf101Scf00437g01005, Peinf101Scf00437g11001,
Peinf101Scf00437g14020, Peinf101Scf00439g01016, Peinf101Scf00439g04003, Peinf101Scf00439g09007, Peinf101Scf00442g03004, Peinf101Scf00442g03025, Peinf101Scf00442g06030, Peinf101Scf00442g06051, Peinf101Scf00442g06063, Peinf101Scf00444g00013, Peinf101Scf00444g00014, Peinf101Scf00444g10003, Peinf101Scf00444g14020, Peinf101Scf00444g19019, Peinf101Scf00445g02008, Peinf101Scf00445g18020, Peinf101Scf00445g20016, Peinf101Scf00446g00023, Peinf101Scf00450g02015, Peinf101Scf00450g04008, Peinf101Scf00452g00007, Peinf101Scf00452g03011, Peinf101Scf00452g09008, Peinf101Scf00452g10024, Peinf101Scf00453t00001,
Peinf101Scf00456g11008, Peinf101Scf00457g01001, Peinf101Scf00457g06018, Peinf101Scf00457g09030, Peinf101Scf00457g11022, Peinf101Scf00458g00006, Peinf101Scf00458g00009, Peinf101Scf00458g03023, Peinf101Scf00458g03041, Peinf101Scf00458g03042, Peinf101Scf00459g01002, Peinf101Scf00459g03014, Peinf101Scf00459g03018, Peinf101Scf00459g06021, Peinf101Scf00459g06026, Peinf101Scf00461g06019, Peinf101Scf00464g01009, Peinf101Scf00464g04002, Peinf101Scf00464g04011, Peinf101Scf00464g10023, Peinf101Scf00465g03020, Peinf101Scf00465g03026, Peinf101Scf00468g01018, Peinf101Scf00468g02025, Peinf101Scf00468g02027,
Peinf101Scf00468g05006, Peinf101Scf00468g07001, Peinf101Scf00469g02017, Peinf101Scf00469g04003, Peinf101Scf00471g02002, Peinf101Scf00471g02029, Peinf101Scf00471g04026, Peinf101Scf00471g08025, Peinf101Scf00471g11008, Peinf101Scf00471g11016, Peinf101Scf00471g15024, Peinf101Scf00471g18007, Peinf101Scf00473g01002, Peinf101Scf00475g03020, Peinf101Scf00475g17015, Peinf101Scf00476g08026, Peinf101Scf00476g13008, Peinf101Scf00478g02003, Peinf101Scf00478g10015, Peinf101Scf00478g11002, Peinf101Scf00480g05014, Peinf101Scf00482g00025, Peinf101Scf00482g01034, Peinf101Scf00482g03006, Peinf101Scf00482g06003,
Peinf101Scf00482g07020, Peinf101Scf00482g07024, Peinf101Scf00484g01027, Peinf101Scf00486g02012, Peinf101Scf00487g09022, Peinf101Scf00487g11012, Peinf101Scf00487g19010, Peinf101Scf00494g00007, Peinf101Scf00495g06009, Peinf101Scf00497g03004, Peinf101Scf00500g02026, Peinf101Scf00500g04030, Peinf101Scf00500g09019, Peinf101Scf00500g09034, Peinf101Scf00500g10039, Peinf101Scf00500g14043, Peinf101Scf00500g17007, Peinf101Scf00500g18001, Peinf101Scf00500g19025, Peinf101Scf00500g20009, Peinf101Scf00500g20022, Peinf101Scf00504g05016, Peinf101Scf00504g15012, Peinf101Scf00504g17002, Peinf101Scf00506g00020,
Peinf101Scf00506g00022, Peinf101Scf00506g02027, Peinf101Scf00506g04018, Peinf101Scf00506g06032, Peinf101Scf00506g07005, Peinf101Scf00506g07026, Peinf101Scf00506g11015, Peinf101Scf00506g11017, Peinf101Scf00506g20009, Peinf101Scf00507g06001, Peinf101Scf00508g00003, Peinf101Scf00509g00002, Peinf101Scf00514g12015, Peinf101Scf00514g15010, Peinf101Scf00519g05014, Peinf101Scf00520g03004, Peinf101Scf00523g02038, Peinf101Scf00523g03009, Peinf101Scf00523g04004, Peinf101Scf00523g10004, Peinf101Scf00527g11001, Peinf101Scf00527g19008, Peinf101Scf00530g02012, Peinf101Scf00534g00015, Peinf101Scf00536g10006,
Peinf101Scf00537g16005, Peinf101Scf00540g00007, Peinf101Scf00540g01019, Peinf101Scf00540g08049, Peinf101Scf00543g01002, Peinf101Scf00543g01013, Peinf101Scf00545g01030, Peinf101Scf00545g01034, Peinf101Scf00545g06015, Peinf101Scf00545g06017, Peinf101Scf00545g08023, Peinf101Scf00548g00013, Peinf101Scf00548g01006, Peinf101Scf00549g00014, Peinf101Scf00552g04021, Peinf101Scf00554g05010, Peinf101Scf00554g06010, Peinf101Scf00556g01008, Peinf101Scf00557g00008, Peinf101Scf00557g01022, Peinf101Scf00558g03019, Peinf101Scf00558g09003, Peinf101Scf00559g04004, Peinf101Scf00559g07001, Peinf101Scf00559g10012,
Peinf101Scf00559g14018, Peinf101Scf00559g16010, Peinf101Scf00559g19013, Peinf101Scf00562g01002, Peinf101Scf00563g00014, Peinf101Scf00564g06001, Peinf101Scf00564g10007, Peinf101Scf00565g01007, Peinf101Scf00565g11015, Peinf101Scf00565g11016, Peinf101Scf00567g02037, Peinf101Scf00567g03056, Peinf101Scf00567g04009, Peinf101Scf00567g05003, Peinf101Scf00569g06025, Peinf101Scf00570g01006, Peinf101Scf00570g03016, Peinf101Scf00571g08015, Peinf101Scf00571g10009, Peinf101Scf00575g05026, Peinf101Scf00575g07030, Peinf101Scf00575g07032, Peinf101Scf00576g01016, Peinf101Scf00576g02003, Peinf101Scf00576g02004,
Peinf101Scf00578g04018, Peinf101Scf00586g11001, Peinf101Scf00590g05003, Peinf101Scf00590g10004, Peinf101Scf00590g10012, Peinf101Scf00590g26003, Peinf101Scf00590g27003, Peinf101Scf00590g27015, Peinf101Scf00590g30003, Peinf101Scf00590g31001, Peinf101Scf00590g40011, Peinf101Scf00592g00004, Peinf101Scf00594g08017, Peinf101Scf00594g12008, Peinf101Scf00594g12025, Peinf101Scf00594g19001, Peinf101Scf00594g19023, Peinf101Scf00598g00030, Peinf101Scf00600g07004, Peinf101Scf00600g09021, Peinf101Scf00606g01021, Peinf101Scf00606g03009, Peinf101Scf00606g03020, Peinf101Scf00606g05029, Peinf101Scf00606g10027,
Peinf101Scf00606g10037, Peinf101Scf00608g06004, Peinf101Scf00614g04022, Peinf101Scf00614g10003, Peinf101Scf00614g10019, Peinf101Scf00614g10020, Peinf101Scf00614g12012, Peinf101Scf00614g13022, Peinf101Scf00620g03018, Peinf101Scf00620g07016, Peinf101Scf00623g04025, Peinf101Scf00625g14012, Peinf101Scf00631g00012, Peinf101Scf00631g05002, Peinf101Scf00631g05004, Peinf101Scf00632g01017, Peinf101Scf00633g04020, Peinf101Scf00633g05022, Peinf101Scf00633g05036, Peinf101Scf00634g08003, Peinf101Scf00635t09001, Peinf101Scf00637g03001, Peinf101Scf00639g02004, Peinf101Scf00639g02018, Peinf101Scf00639g04003,
Peinf101Scf00647g05009, Peinf101Scf00650g01007, Peinf101Scf00650g03019, Peinf101Scf00650g07028, Peinf101Scf00650g07033, Peinf101Scf00650g10043, Peinf101Scf00650g11024, Peinf101Scf00650g12005, Peinf101Scf00650g12021, Peinf101Scf00650g14032, Peinf101Scf00650g14039, Peinf101Scf00650g17005, Peinf101Scf00650g18026, Peinf101Scf00650g19028, Peinf101Scf00650g22035, Peinf101Scf00650g22049, Peinf101Scf00650g23049, Peinf101Scf00650g27009, Peinf101Scf00650g29060, Peinf101Scf00652g00018, Peinf101Scf00652g02001, Peinf101Scf00652g06014, Peinf101Scf00652g13014, Peinf101Scf00655g06004, Peinf101Scf00656g00005,
Peinf101Scf00657g05024, Peinf101Scf00660g01021, Peinf101Scf00660g02005, Peinf101Scf00661g02040, Peinf101Scf00661g04011, Peinf101Scf00664g01028, Peinf101Scf00664g12016, Peinf101Scf00665g00007, Peinf101Scf00665g00009, Peinf101Scf00665g01011, Peinf101Scf00665g02030, Peinf101Scf00665g02034, Peinf101Scf00665g06022, Peinf101Scf00665g06023, Peinf101Scf00665g07034, Peinf101Scf00665g08043, Peinf101Scf00665g12026, Peinf101Scf00665g15016, Peinf101Scf00665g15024, Peinf101Scf00665g15035, Peinf101Scf00665g20023, Peinf101Scf00665g23018, Peinf101Scf00665g25043, Peinf101Scf00670g05019, Peinf101Scf00671g01016,
Peinf101Scf00672g08001, Peinf101Scf00672g10013, Peinf101Scf00672g13021, Peinf101Scf00672g13023, Peinf101Scf00674g03003, Peinf101Scf00674g04008, Peinf101Scf00674g06003, Peinf101Scf00676g00019, Peinf101Scf00676g00026, Peinf101Scf00679g07002, Peinf101Scf00679g12020, Peinf101Scf00680g05015, Peinf101Scf00680g06016, Peinf101Scf00686g00022, Peinf101Scf00692g09015, Peinf101Scf00692g11015, Peinf101Scf00692g13014, Peinf101Scf00692g17007, Peinf101Scf00692g18001, Peinf101Scf00694g01016, Peinf101Scf00697g00013, Peinf101Scf00706t02001, Peinf101Scf00708g00006, Peinf101Scf00713g04006, Peinf101Scf00713g05026,
Peinf101Scf00713g07019, Peinf101Scf00713g07020, Peinf101Scf00713g08006, Peinf101Scf00713g09020, Peinf101Scf00713g09021, Peinf101Scf00713g09024, Peinf101Scf00713g10024, Peinf101Scf00713g11022, Peinf101Scf00717g04031, Peinf101Scf00719g03004, Peinf101Scf00719g07016, Peinf101Scf00721g00016, Peinf101Scf00721g04020, Peinf101Scf00723g06017, Peinf101Scf00724g00017, Peinf101Scf00726g04019, Peinf101Scf00726g04022, Peinf101Scf00728g05035, Peinf101Scf00731g01036, Peinf101Scf00733g11003, Peinf101Scf00734g00016, Peinf101Scf00734g02005, Peinf101Scf00734g04014, Peinf101Scf00735g01008, Peinf101Scf00735g09009,
Peinf101Scf00736g05004, Peinf101Scf00736g07006, Peinf101Scf00736g07032, Peinf101Scf00737g00009, Peinf101Scf00737g01014, Peinf101Scf00737g02028, Peinf101Scf00737g03014, Peinf101Scf00737g12014, Peinf101Scf00739g00005, Peinf101Scf00740g02001, Peinf101Scf00743g02025, Peinf101Scf00743g08001, Peinf101Scf00745g00016, Peinf101Scf00750g04004, Peinf101Scf00753g01017, Peinf101Scf00753g02017, Peinf101Scf00753g07021, Peinf101Scf00753g15010, Peinf101Scf00753g15018, Peinf101Scf00753g19015, Peinf101Scf00753g19016, Peinf101Scf00753g19027, Peinf101Scf00755g01011, Peinf101Scf00755g05002, Peinf101Scf00762g07015,
Peinf101Scf00763g04020, Peinf101Scf00766g01017, Peinf101Scf00766g05016, Peinf101Scf00768g03007, Peinf101Scf00773g00021, Peinf101Scf00774g04004, Peinf101Scf00775g00006, Peinf101Scf00777g02005, Peinf101Scf00777g03004, Peinf101Scf00778g03003, Peinf101Scf00778g11016, Peinf101Scf00780g00006, Peinf101Scf00782g00020, Peinf101Scf00782g01036, Peinf101Scf00782g02031, Peinf101Scf00782g03030, Peinf101Scf00782g07018, Peinf101Scf00782g07019, Peinf101Scf00782g10028, Peinf101Scf00782g10033, Peinf101Scf00782g17013, Peinf101Scf00782g18006, Peinf101Scf00782g18025, Peinf101Scf00784g02013, Peinf101Scf00784g02018,
Peinf101Scf00784g05001, Peinf101Scf00784g06004, Peinf101Scf00784g06008, Peinf101Scf00784g06014, Peinf101Scf00784g06015, Peinf101Scf00787g02038, Peinf101Scf00789g00003, Peinf101Scf00790g00013, Peinf101Scf00791g01030, Peinf101Scf00791g02004, Peinf101Scf00791g03018, Peinf101Scf00791g03022, Peinf101Scf00791g05007, Peinf101Scf00791g06023, Peinf101Scf00791g08002, Peinf101Scf00791g10043, Peinf101Scf00791g13044, Peinf101Scf00792g02018, Peinf101Scf00792g02024, Peinf101Scf00792g04019, Peinf101Scf00793g05014, Peinf101Scf00793g13013, Peinf101Scf00793g13022, Peinf101Scf00793g13024, Peinf101Scf00795g06002,
Peinf101Scf00796g02009, Peinf101Scf00797g01012, Peinf101Scf00805g05015, Peinf101Scf00808g00034, Peinf101Scf00809g03014, Peinf101Scf00809g06018, Peinf101Scf00809g06021, Peinf101Scf00811g00053, Peinf101Scf00814g01005, Peinf101Scf00814g01018, Peinf101Scf00816g02014, Peinf101Scf00816g08002, Peinf101Scf00820g00019, Peinf101Scf00821g02002, Peinf101Scf00822g00018, Peinf101Scf00823g13002, Peinf101Scf00824g07024, Peinf101Scf00824g07045, Peinf101Scf00830g03007, Peinf101Scf00832g08008, Peinf101Scf00832g09004, Peinf101Scf00832g09005, Peinf101Scf00832g09038, Peinf101Scf00832g09039, Peinf101Scf00832g09044,
Peinf101Scf00835g00013, Peinf101Scf00837g08016, Peinf101Scf00837g09007, Peinf101Scf00837g10001, Peinf101Scf00848g05002, Peinf101Scf00848g14008, Peinf101Scf00848g15002, Peinf101Scf00848g15011, Peinf101Scf00850g01013, Peinf101Scf00854g00022, Peinf101Scf00857g02029, Peinf101Scf00857g05008, Peinf101Scf00858g00010, Peinf101Scf00864g00008, Peinf101Scf00864g01017, Peinf101Scf00866g00002, Peinf101Scf00868g01003, Peinf101Scf00868g01021, Peinf101Scf00868g05007, Peinf101Scf00870g00002, Peinf101Scf00871g04013, Peinf101Scf00871g06005, Peinf101Scf00871g12017, Peinf101Scf00872g08023, Peinf101Scf00872g12002
